Tetrahydrofolate biosynthesis in Pseudorhizobium flavum

Class: Cofactor biosynthesis. Proteins placed by automatic annotation (unreviewed entries).

Sub-pathway: 2-amino-4-hydroxy-6-hydroxymethyl-7,8-dihydropteridine diphosphate from 7,8-dihydroneopterin triphosphate
Step 3 of 4: dihydroneopterin aldolase (EC 4.1.2.25). Genes: HNQ75_000798 (A0A7W9YUW5)
  7,8-dihydroneopterin = 6-hydroxymethyl-7,8-dihydropterin + glycolaldehyde [RHEA:10540]

Sub-pathway: 7,8-dihydrofolate from 2-amino-4-hydroxy-6-hydroxymethyl-7,8-dihydropteridine diphosphate and 4-aminobenzoate
Step 1 of 2: dihydropteroate synthase (EC 2.5.1.15). Genes: HNQ75_000797 (A0A7W9YV34)
  (7,8-dihydropterin-6-yl)methyl diphosphate + 4-aminobenzoate = 7,8-dihydropteroate + diphosphate [RHEA:19949]
Step 2 of 2: tetrahydrofolate synthase (EC 6.3.2.17). Genes: HNQ75_003434 (A0A7W9Z032)
  (6S)-5,6,7,8-tetrahydrofolyl-(gamma-L-Glu)(n) + L-glutamate + ATP = (6S)-5,6,7,8-tetrahydrofolyl-(gamma-L-Glu)(n+1) + ADP + phosphate + H(+) [RHEA:10580]

Sub-pathway: 5,6,7,8-tetrahydrofolate from 7,8-dihydrofolate
Step 1 of 1: dihydrofolate reductase (EC 1.5.1.3). Genes: HNQ75_000618 (A0A7W9YUJ9)
  (6S)-5,6,7,8-tetrahydrofolate + NADP(+) = 7,8-dihydrofolate + NADPH + H(+) [RHEA:15009]

Not placed at a step:
Other members. Genes: HNQ75_000799 (A0A7W9YXF3)
